L-serine biosynthesis in Microdochium bolleyi

Class: Amino-acid biosynthesis. Proteins placed by automatic annotation (unreviewed entries).

Sub-pathway: L-serine from 3-phospho-D-glycerate
Step 2 of 3: phosphoserine transaminase (EC 2.6.1.52). Genes: Micbo1qcDRAFT_188229 (A0A136J6V5)
  O-phospho-L-serine + 2-oxoglutarate = 3-phosphooxypyruvate + L-glutamate [RHEA:14329]

Not placed at a step:
Other members. Genes: Micbo1qcDRAFT_159126 (A0A136JAE9)
